Lipoprotein biosynthesis (N-acyl transfer) in Actinomyces respiraculi

Class: Protein modification. Proteins placed by automatic annotation (unreviewed entries).

Member: apolipoprotein N-acyltransferase (EC 2.3.1.269). Genes: lnt (ID810_06275, A0A7T0PWM9)
  N-terminal S-1,2-diacyl-sn-glyceryl-L-cysteinyl-[lipoprotein] + a glycerophospholipid = N-acyl-S-1,2-diacyl-sn-glyceryl-L-cysteinyl-[lipoprotein] + a 2-acyl-sn-glycero-3-phospholipid + H(+) [RHEA:48228]
